Transport in Borrelia afzelii HLJ01
Subsystem of EMBL GEMs Borrelia afzelii HLJ01, a genome-scale metabolic model of Borrelia afzelii HLJ01. It holds 43 reactions and 9 genes.
The model file names no subsystems; reactions are grouped by the subsystem or pathway that their identifiers have in BiGG, VMH, KEGG or MetaCyc, so a group may be only a fragment of its pathway.

- 4-Hydroxy-L-threonine [extracellular space] ⇌ 4-Hydroxy-L-threonine [periplasm]. 4-hydroxy-L-threonine transport, no gene assigned.
- H+ [extracellular space] + 6-Phospho-D-gluconate [extracellular space] ⇌ 6-Phospho-D-gluconate [cytosol] + H+ [cytosol]. 6 Phospho D gluconate transport inout via proton symport, no gene assigned.
- AMP [extracellular space] + H+ [extracellular space] ⇌ AMP [cytosol] + H+ [cytosol]. AMP transport inout via proton symport, no gene assigned.
- ATP [cytosol] + H2O [cytosol] + Cellulose (n=6 repeating units) [extracellular space] → ADP [cytosol] + H+ [cytosol] + Phosphate [cytosol] + Cellulose (n=6 repeating units) [cytosol]. Oligo-cellulose (6) transport via ABC system, no gene assigned.
- CMP [extracellular space] + H+ [extracellular space] ⇌ CMP [cytosol] + H+ [cytosol]. CMP transport inout via proton symport, no gene assigned.
- CoA [extracellular space] ⇌ CoA [cytosol]. COAt, no gene assigned.
- Co2+ [cytosol] ⇌ Co2+ [extracellular space]. Cobalt (Co+2) transport via diffusion (extracellular to cytoplasm), no gene assigned.
- H+ [extracellular space] + Chromate [cytosol] → H+ [cytosol] + Chromate [extracellular space]. Chromate transport out via proton antiport, encoded by WP_044051981.1.
- Cys-Gly [extracellular space] + H+ [extracellular space] → Cys-Gly [cytosol] + H+ [cytosol]. Cys Gly transport in via symport, no gene assigned.
- Dodecanoate (n-C12:0) [periplasm] + H+ [periplasm] → Dodecanoate (n-C12:0) [cytosol] + H+ [cytosol]. Dodecanoate transport via proton symport, no gene assigned.
- ATP [cytosol] + H2O [cytosol] + Fe2+ [extracellular space] → ADP [cytosol] + Fe2+ [cytosol] + H+ [cytosol] + Phosphate [cytosol]. Iron (II) transport via ABC system, encoded by WP_015055417.1.
- H+ [extracellular space] + Folate [extracellular space] ⇌ H+ [cytosol] + Folate [cytosol]. Folate transport via proton simport, no gene assigned.
- Phosphoenolpyruvate [cytosol] + D-Fructose [extracellular space] → D-Fructose 1-phosphate [cytosol] + Pyruvate [cytosol]. D-fructose transport via PEP:Pyr PTS, no gene assigned.
- ATP [cytosol] + H2O [cytosol] + L-Glutamine [extracellular space] → ADP [cytosol] + L-Glutamine [cytosol] + H+ [cytosol] + Phosphate [cytosol]. L-glutamine transport via ABC system (EC 3.6.3.21), no gene assigned.
- L-Glutamate [extracellular space] + Sodium [extracellular space] → L-Glutamate [cytosol] + Sodium [cytosol]. Na+/glutamate symport, encoded by WP_044052003.1.
- H+ [extracellular space] + Glyoxylate [extracellular space] → Glyoxylate [cytosol] + H+ [cytosol]. Glyoxylate transport in via proton symport, no gene assigned.
- ATP [cytosol] + H2O [cytosol] + Glycine betaine [extracellular space] → ADP [cytosol] + Glycine betaine [cytosol] + H+ [cytosol] + Phosphate [cytosol]. Glycine betaine transport via ABC system, encoded by WP_004790236.1 and WP_015055342.1 and WP_015055343.1.
- Glycine betaine [extracellular space] + H+ [extracellular space] ⇌ Glycine betaine [cytosol] + H+ [cytosol]. Glycine betaine transport via proton symport, reversible, no gene assigned.
- Glycerol [extracellular space] → Glycerol [cytosol]. Glycerol transport via uniport (facilitated diffusion), encoded by KCI68_RS01185.
- GMP [extracellular space] + H+ [extracellular space] ⇌ GMP [cytosol] + H+ [cytosol]. GMP transport inout via proton symport, no gene assigned.
- H+ [extracellular space] + Hexadecanoate (n-C16:0) [extracellular space] → H+ [cytosol] + Hexadecanoate (n-C16:0) [cytosol]. Hexadecanoate transport via proton symport, no gene assigned.
- H+ [periplasm] + Hexadecanoate (n-C16:0) [periplasm] → H+ [cytosol] + Hexadecanoate (n-C16:0) [cytosol]. Hexadecanoate transport via proton symport, no gene assigned.
- H+ [extracellular space] + L-Histidine [extracellular space] ⇌ H+ [cytosol] + L-Histidine [cytosol]. L histidine reversible transport via proton symport, no gene assigned.
- L-Leucine [periplasm] + Sodium [periplasm] ⇌ L-Leucine [cytosol] + Sodium [cytosol]. L-leucine transport in via sodium symport, no gene assigned.
- ATP [cytosol] + H2O [cytosol] + Maltose [extracellular space] → ADP [cytosol] + H+ [cytosol] + Maltose [cytosol] + Phosphate [cytosol]. Maltose transport via ABC system (EC 3.6.3.19), no gene assigned.
- H+ [extracellular space] + D-Mannose 1-phosphate [extracellular space] ⇌ H+ [cytosol] + D-Mannose 1-phosphate [cytosol]. MAN1P transport inout via proton symport, no gene assigned.
- Magnesium [extracellular space] → Magnesium [cytosol]. Magnesium transport in/out via permease (no H+), encoded by WP_015055524.1.
- 4 H+ [cytosol] + Sodium [cytosol] + NADH [cytosol] + Ubiquinone-8 [cytosol] → NAD+ [cytosol] + Ubiquinol-8 [cytosol] + 3 H+ [periplasm] + Sodium [periplasm]. NADH: quinone oxidoreductas, NQR-type, no gene assigned.
- ATP [cytosol] + H2O [cytosol] + Nickel [extracellular space] → ADP [cytosol] + H+ [cytosol] + Nickel [cytosol] + Phosphate [cytosol]. Nickel transport via ABC system (EC 3.6.3.24), no gene assigned.
- H+ [periplasm] + Octadecanoate (n-C18:0) [periplasm] → H+ [cytosol] + Octadecanoate (n-C18:0) [cytosol]. Octadecanoate transport via proton symport, no gene assigned.
- H+ [periplasm] + Octadecenoate (n-C18:1) [periplasm] → H+ [cytosol] + Octadecenoate (n-C18:1) [cytosol]. Octadecenoate transport via proton symport, no gene assigned.
- H+ [extracellular space] + L-Phenylalanine [extracellular space] ⇌ H+ [cytosol] + L-Phenylalanine [cytosol]. L phenylalanine reversible transport via proton symport, no gene assigned.
- ATP [cytosol] + H2O [cytosol] + Phosphate [extracellular space] → ADP [cytosol] + H+ [cytosol] + 2 Phosphate [cytosol]. Phosphate transport via ABC system (EC 3.6.3.27), encoded by pstB.
- ATP [cytosol] + H2O [cytosol] + L-Proline [extracellular space] → ADP [cytosol] + H+ [cytosol] + Phosphate [cytosol] + L-Proline [cytosol]. L-proline transport via ABC system, encoded by WP_004790236.1 and WP_015055342.1 and WP_015055343.1.
- ATP [cytosol] + H2O [cytosol] + D-Ribose [extracellular space] → ADP [cytosol] + H+ [cytosol] + Phosphate [cytosol] + D-Ribose [cytosol]. D-ribose transport via ABC system (EC 3.6.3.17), no gene assigned.
- H+ [extracellular space] + Riboflavin [extracellular space] → H+ [cytosol] + Riboflavin [cytosol]. Riboflavin transport in via proton symport, no gene assigned.
- H+ [extracellular space] + Sulfate [extracellular space] → H+ [cytosol] + Sulfate [cytosol]. Sulfate transport in via proton symport, no gene assigned.
- Sulfur [extracellular space] ⇌ Sulfur [cytosol]. Sulfur diffusion, spontaneous (no gene).
- H+ [extracellular space] + Thymine [extracellular space] ⇌ H+ [cytosol] + Thymine [cytosol]. Thymine transport inout via proton symport, no gene assigned.
- H+ [extracellular space] + L-Threonine [extracellular space] ⇌ H+ [cytosol] + L-Threonine [cytosol]. L threonine reversible transport via proton symport, no gene assigned.
- H+ [extracellular space] + L-Tryptophan [extracellular space] ⇌ H+ [cytosol] + L-Tryptophan [cytosol]. L tryptophan reversible transport via proton symport, no gene assigned.
- H+ [extracellular space] + L-Tyrosine [extracellular space] ⇌ H+ [cytosol] + L-Tyrosine [cytosol]. L tyrosine reversible transport via proton symport, no gene assigned.
- H+ [extracellular space] + UMP [extracellular space] ⇌ H+ [cytosol] + UMP [cytosol]. UMP transport in via proton symport, no gene assigned.

Genes: WP_044051981.1, WP_015055417.1, WP_044052003.1, WP_004790236.1, WP_015055342.1, WP_015055343.1, KCI68_RS01185, WP_015055524.1, pstB